One subsystem of AGORA2 Eggerthella lenta CC86D54, a genome-scale metabolic model of Eggerthella lenta CC86D54, version 2.01: 18 reactions and 8 genes.

reaction | equation | compartment | EC | gene rule | PMID
Hydrolysis of L-alanyl-L-aspartate | L-alanyl-L-aspartate + Water <=> L-alanine + L-aspartate | cytosol | 3.4.11.23 | (Eggerthella_lenta_CC86D54.CDS.65 or Eggerthella_lenta_CC86D54.CDS.65_CDS or Eggerthella_lenta_CC86D54.CDS.1337_CDS or Eggerthella_lenta_CC86D54.CDS.1337) or (Eggerthella_lenta_CC86D54.CDS.1872 or Eggerthella_lenta_CC86D54.CDS.1872_CDS or Eggerthella_lenta_CC86D54.CDS.2167_CDS or Eggerthella_lenta_CC86D54.CDS.2167) | -
Hydrolysis of L-alanyl-L-glutamine | L-alanyl-L-glutamine + Water <=> L-alanine + L-glutamine | cytosol | 3.4.11.23 | (Eggerthella_lenta_CC86D54.CDS.1337 or Eggerthella_lenta_CC86D54.CDS.1337_CDS or Eggerthella_lenta_CC86D54.CDS.65_CDS or Eggerthella_lenta_CC86D54.CDS.65) or (Eggerthella_lenta_CC86D54.CDS.2167_CDS or Eggerthella_lenta_CC86D54.CDS.2167 or Eggerthella_lenta_CC86D54.CDS.1872_CDS or Eggerthella_lenta_CC86D54.CDS.1872) | -
Hydrolysis of L-alanyl-L-glutamate | L-alanyl-L-glutamate + Water <=> L-alanine + L-glutamate | cytosol | 3.4.11.23 | (Eggerthella_lenta_CC86D54.CDS.65_CDS or Eggerthella_lenta_CC86D54.CDS.1337_CDS or Eggerthella_lenta_CC86D54.CDS.1337 or Eggerthella_lenta_CC86D54.CDS.65) or (Eggerthella_lenta_CC86D54.CDS.2167_CDS or Eggerthella_lenta_CC86D54.CDS.2167 or Eggerthella_lenta_CC86D54.CDS.1872_CDS or Eggerthella_lenta_CC86D54.CDS.1872) | -
Hydrolysis of L-alanylglycine | L-alanylglycine + Water <=> L-alanine + Glycine | cytosol | 3.4.11.23 | (Eggerthella_lenta_CC86D54.CDS.65 or Eggerthella_lenta_CC86D54.CDS.1337_CDS or Eggerthella_lenta_CC86D54.CDS.1337 or Eggerthella_lenta_CC86D54.CDS.65_CDS) or (Eggerthella_lenta_CC86D54.CDS.2167_CDS or Eggerthella_lenta_CC86D54.CDS.2167 or Eggerthella_lenta_CC86D54.CDS.1872 or Eggerthella_lenta_CC86D54.CDS.1872_CDS) | -
Hydrolysis of L-alanyl-L-histidine | L-alanyl-L-histidine + Water <=> L-alanine + L-histidine | cytosol | 3.4.11.23 | (Eggerthella_lenta_CC86D54.CDS.65 or Eggerthella_lenta_CC86D54.CDS.1337_CDS or Eggerthella_lenta_CC86D54.CDS.1337 or Eggerthella_lenta_CC86D54.CDS.65_CDS) or (Eggerthella_lenta_CC86D54.CDS.1872 or Eggerthella_lenta_CC86D54.CDS.1872_CDS or Eggerthella_lenta_CC86D54.CDS.2167_CDS or Eggerthella_lenta_CC86D54.CDS.2167) | -
Hydrolysis of L-alanyl-L-leucine | L-alanyl-L-leucine + Water <=> L-alanine + L-leucine | cytosol | 3.4.11.23 | (Eggerthella_lenta_CC86D54.CDS.65_CDS or Eggerthella_lenta_CC86D54.CDS.1337_CDS or Eggerthella_lenta_CC86D54.CDS.1337 or Eggerthella_lenta_CC86D54.CDS.65) or (Eggerthella_lenta_CC86D54.CDS.2167_CDS or Eggerthella_lenta_CC86D54.CDS.2167 or Eggerthella_lenta_CC86D54.CDS.1872_CDS or Eggerthella_lenta_CC86D54.CDS.1872) | -
Hydrolysis of L-alanyl-L-threonine | L-alanyl-L-threonine + Water <=> L-alanine + L-threonine | cytosol | 3.4.11.23 | (Eggerthella_lenta_CC86D54.CDS.1337_CDS or Eggerthella_lenta_CC86D54.CDS.1337 or Eggerthella_lenta_CC86D54.CDS.65_CDS or Eggerthella_lenta_CC86D54.CDS.65) or (Eggerthella_lenta_CC86D54.CDS.1872 or Eggerthella_lenta_CC86D54.CDS.1872_CDS or Eggerthella_lenta_CC86D54.CDS.2167 or Eggerthella_lenta_CC86D54.CDS.2167_CDS) | -
Hydrolysis of L-methionyl-L-alanine | Water + L-methionyl-L-alanine <=> L-alanine + L-methionine | cytosol | 3.4.11.23 | (Eggerthella_lenta_CC86D54.CDS.65_CDS or Eggerthella_lenta_CC86D54.CDS.1337 or Eggerthella_lenta_CC86D54.CDS.1337_CDS or Eggerthella_lenta_CC86D54.CDS.65) or (Eggerthella_lenta_CC86D54.CDS.1872 or Eggerthella_lenta_CC86D54.CDS.1872_CDS or Eggerthella_lenta_CC86D54.CDS.2167_CDS or Eggerthella_lenta_CC86D54.CDS.2167) | -
Hydrolysis of Glycyl-L-methionine | Glycyl-L-methionine + Water <=> Glycine + L-methionine | cytosol | 3.4.11.23 | (Eggerthella_lenta_CC86D54.CDS.1337_CDS or Eggerthella_lenta_CC86D54.CDS.1337 or Eggerthella_lenta_CC86D54.CDS.65_CDS or Eggerthella_lenta_CC86D54.CDS.65) or (Eggerthella_lenta_CC86D54.CDS.1872_CDS or Eggerthella_lenta_CC86D54.CDS.1872 or Eggerthella_lenta_CC86D54.CDS.2167 or Eggerthella_lenta_CC86D54.CDS.2167_CDS) | -
Hydrolysis of Glycyl-L-asparagine | Glycyl-L-asparagine + Water <=> L-asparagine + Glycine | cytosol | 3.4.11.23 | (Eggerthella_lenta_CC86D54.CDS.65 or Eggerthella_lenta_CC86D54.CDS.1337 or Eggerthella_lenta_CC86D54.CDS.1337_CDS or Eggerthella_lenta_CC86D54.CDS.65_CDS) or (Eggerthella_lenta_CC86D54.CDS.1872_CDS or Eggerthella_lenta_CC86D54.CDS.1872 or Eggerthella_lenta_CC86D54.CDS.2167 or Eggerthella_lenta_CC86D54.CDS.2167_CDS) | -
Hydrolysis of Glycyl-L-aspartate | Glycyl-L-aspartate + Water <=> L-aspartate + Glycine | cytosol | 3.4.11.23 | (Eggerthella_lenta_CC86D54.CDS.65 or Eggerthella_lenta_CC86D54.CDS.1337 or Eggerthella_lenta_CC86D54.CDS.1337_CDS or Eggerthella_lenta_CC86D54.CDS.65_CDS) or (Eggerthella_lenta_CC86D54.CDS.1872 or Eggerthella_lenta_CC86D54.CDS.1872_CDS or Eggerthella_lenta_CC86D54.CDS.2167_CDS or Eggerthella_lenta_CC86D54.CDS.2167) | -
Hydrolysis of Glycyl-L-glutamine | Glycyl-L-glutamine + Water <=> L-glutamine + Glycine | cytosol | 3.4.11.23 | (Eggerthella_lenta_CC86D54.CDS.65 or Eggerthella_lenta_CC86D54.CDS.65_CDS or Eggerthella_lenta_CC86D54.CDS.1337_CDS or Eggerthella_lenta_CC86D54.CDS.1337) or (Eggerthella_lenta_CC86D54.CDS.2167 or Eggerthella_lenta_CC86D54.CDS.2167_CDS or Eggerthella_lenta_CC86D54.CDS.1872_CDS or Eggerthella_lenta_CC86D54.CDS.1872) | -
Hydrolysis of Glycyl-L-glutamate | Glycyl-L-glutamate + Water <=> L-glutamate + Glycine | cytosol | 3.4.11.23 | (Eggerthella_lenta_CC86D54.CDS.1337 or Eggerthella_lenta_CC86D54.CDS.1337_CDS or Eggerthella_lenta_CC86D54.CDS.65_CDS or Eggerthella_lenta_CC86D54.CDS.65) or (Eggerthella_lenta_CC86D54.CDS.2167 or Eggerthella_lenta_CC86D54.CDS.2167_CDS or Eggerthella_lenta_CC86D54.CDS.1872 or Eggerthella_lenta_CC86D54.CDS.1872_CDS) | -
Hydrolysis of Glycylleucine | Glycylleucine + Water <=> Glycine + L-leucine | cytosol | 3.4.11.2 | (Eggerthella_lenta_CC86D54.CDS.65 or Eggerthella_lenta_CC86D54.CDS.1337_CDS or Eggerthella_lenta_CC86D54.CDS.1337 or Eggerthella_lenta_CC86D54.CDS.65_CDS) or (Eggerthella_lenta_CC86D54.CDS.1872_CDS or Eggerthella_lenta_CC86D54.CDS.1872 or Eggerthella_lenta_CC86D54.CDS.2167_CDS or Eggerthella_lenta_CC86D54.CDS.2167) | -
Hydrolysis of Glycylphenylalanine | Glycylphenylalanine + Water <=> Glycine + L-phenylalanine | cytosol | 3.4.11.2 | (Eggerthella_lenta_CC86D54.CDS.65 or Eggerthella_lenta_CC86D54.CDS.1337_CDS or Eggerthella_lenta_CC86D54.CDS.1337 or Eggerthella_lenta_CC86D54.CDS.65_CDS) or (Eggerthella_lenta_CC86D54.CDS.1872_CDS or Eggerthella_lenta_CC86D54.CDS.1872 or Eggerthella_lenta_CC86D54.CDS.2167_CDS or Eggerthella_lenta_CC86D54.CDS.2167) | -
Hydrolysis of Prolylglycine | Glycylproline + Water <=> Glycine + L-proline | cytosol | 3.4.13.18 | (Eggerthella_lenta_CC86D54.CDS.65 or Eggerthella_lenta_CC86D54.CDS.65_CDS or Eggerthella_lenta_CC86D54.CDS.1337_CDS or Eggerthella_lenta_CC86D54.CDS.1337) or (Eggerthella_lenta_CC86D54.CDS.2167_CDS or Eggerthella_lenta_CC86D54.CDS.2167 or Eggerthella_lenta_CC86D54.CDS.1872_CDS or Eggerthella_lenta_CC86D54.CDS.1872) | -
Hydrolysis of Glycyl-L-tyrosine | Glycyl-L-tyrosine + Water <=> Glycine + L-tyrosine | cytosol | 3.4.11.23 | (Eggerthella_lenta_CC86D54.CDS.1337_CDS or Eggerthella_lenta_CC86D54.CDS.1337 or Eggerthella_lenta_CC86D54.CDS.65_CDS or Eggerthella_lenta_CC86D54.CDS.65) or (Eggerthella_lenta_CC86D54.CDS.2167 or Eggerthella_lenta_CC86D54.CDS.2167_CDS or Eggerthella_lenta_CC86D54.CDS.1872_CDS or Eggerthella_lenta_CC86D54.CDS.1872) | -
Gly-Cys aminopeptidase | Gly-Cys + Water => L-cysteine + Glycine | cytosol | - | (Eggerthella_lenta_CC86D54.CDS.65 or Eggerthella_lenta_CC86D54.CDS.1337 or Eggerthella_lenta_CC86D54.CDS.1337_CDS or Eggerthella_lenta_CC86D54.CDS.65_CDS) or (Eggerthella_lenta_CC86D54.CDS.2167 or Eggerthella_lenta_CC86D54.CDS.2167_CDS or Eggerthella_lenta_CC86D54.CDS.1872 or Eggerthella_lenta_CC86D54.CDS.1872_CDS) | -

Subsystem: Peptide metabolism